Organism: Candidatus Nitrosacidococcus tergens, genome GCF_902810445.1 (Gammaproteobacteria); 11 of 12 orthologous groups of one pathway present.

- ArgA, N-acetylglutamate synthase (COG1246; EC 2.3.1.1): NSCAC_RS06685 (WP_197744048.1, 438 aa)
- ArgJ, Glutamate N-acetyltransferase (ornithine transacetylase) (COG1364; EC 2.3.1.1;EC 2.3.1.35): NSCAC_RS06905 (WP_197744091.1, 405 aa)
- ArgB, N-acetylglutamate kinase (COG0548; EC 2.7.2.8): NSCAC_RS06685 (WP_197744048.1, 438 aa), NSCAC_RS08335 (WP_197744343.1, 302 aa)
- ArgC, N-acetyl-gamma-glutamylphosphate reductase (COG0002; EC 1.2.1.38): NSCAC_RS07630 (WP_197744217.1, 344 aa)
- ArgD, Acetylornithine aminotransferase (COG4992; EC 2.6.1.11;EC 2.6.1.17): NSCAC_RS06415 (WP_197744000.1, 393 aa)
- ArgE, Acetylornithine deacetylase (COG0624; EC 3.5.1.16): NSCAC_RS02835 (WP_197744915.1, 377 aa)
- CarA, Carbamoylphosphate synthase small subunit (COG0505; EC 6.3.5.5): NSCAC_RS01090 (WP_232085948.1, 389 aa)
- CarB, Carbamoylphosphate synthase large subunit (COG0458; EC 6.3.5.5): NSCAC_RS01095 (WP_197744605.1, 1073 aa)
- ArgF, Ornithine carbamoyltransferase (COG0078; EC 2.1.3.3): NSCAC_RS06420 (WP_197744001.1, 301 aa)
- ArgG, Argininosuccinate synthase (COG0137; EC 6.3.4.5): NSCAC_RS02905 (WP_197744928.1, 405 aa)
- ArgH, Argininosuccinate lyase (COG0165; EC 4.3.2.1): NSCAC_RS08640 (WP_197744394.1, 470 aa)
Not found in this genome: ArgD (COG0160)

Pathway or system: Arginine biosynthesis.
